Lysine biosynthesis in Actinotalea JY-7876

Genome GCF_014042015.1 (Actinomycetota); 10 of 12 orthologous groups present.

- MetL1, Aspartate kinase (COG0527; EC 2.7.2.4): H2O74_RS14830 (WP_182112281.1, 424 aa)
- Asd, Aspartate-semialdehyde dehydrogenase (COG0136; EC 1.2.1.11): H2O74_RS14825 (WP_182112280.1, 359 aa)
- DapA, 4-hydroxy-tetrahydrodipicolinate synthase (COG0329; EC 4.3.3.7): H2O74_RS06200 (WP_182113599.1, 306 aa)
- DapB, 4-hydroxy-tetrahydrodipicolinate reductase (COG0289; EC 1.17.1.8): H2O74_RS06160 (WP_255491882.1, 245 aa)
- DapD, Tetrahydrodipicolinate N-succinyltransferase (COG2171; EC 2.3.1.117): H2O74_RS04530 (WP_182113326.1, 315 aa)
- AbgB, N-acetyldiaminopimelate deacetylase (COG1473; EC 3.5.1.47): H2O74_RS04630 (WP_223148118.1, 410 aa), H2O74_RS04975 (WP_220458042.1, 395 aa)
- DapF, Diaminopimelate epimerase (COG0253; EC 5.1.1.7): H2O74_RS06325 (WP_182113620.1, 330 aa)
- LysA, Diaminopimelate decarboxylase (COG0019; EC 4.1.1.20): H2O74_RS11220 (WP_220458067.1, 446 aa)
- ARO8, 2-aminoadipate aminotransferase (COG1167; EC 2.6.1.39): H2O74_RS04015 (WP_220458018.1, 429 aa), H2O74_RS16395 (WP_182112547.1, 453 aa)
- LysX, LysW-2-aminoadipate ligase (COG0189; EC 6.3.2.43): H2O74_RS05410 (WP_182113470.1, 316 aa)
Not found in this genome: Lys2b (COG3320), Saccharopine reductase (COG1748)
